L-lysine biosynthesis via DAP pathway in Vibrio thalassae

Class: Amino-acid biosynthesis. Proteins placed by automatic annotation (unreviewed entries).

Sub-pathway: (S)-tetrahydrodipicolinate from L-aspartate
Step 1 of 4: aspartate kinase (EC 2.7.2.4). Genes: lysC_1 (VTH8203_00389, A0A240EBT9), lysC_2 (VTH8203_04351, A0A240ERA5)
  L-aspartate + ATP = 4-phospho-L-aspartate + ADP [RHEA:23776]
Step 1 of 4: aspartate kinase (EC 2.7.2.4); homoserine dehydrogenase (EC 1.1.1.3). Genes: metL (VTH8203_03438, A0A240EP82)
  L-aspartate + ATP = 4-phospho-L-aspartate + ADP [RHEA:23776]
  L-homoserine + NAD(+) = L-aspartate 4-semialdehyde + NADH + H(+) [RHEA:15757]
  L-homoserine + NADP(+) = L-aspartate 4-semialdehyde + NADPH + H(+) [RHEA:15761]
Step 1 of 4: aspartate kinase (EC 2.7.2.4); homoserine dehydrogenase (EC 1.1.1.3). Genes: thrA (VTH8203_00577, A0A240EE17)
  L-aspartate + ATP = 4-phospho-L-aspartate + ADP [RHEA:23776]
  L-homoserine + NADP(+) = L-aspartate 4-semialdehyde + NADPH + H(+) [RHEA:15761]
  L-homoserine + NAD(+) = L-aspartate 4-semialdehyde + NADH + H(+) [RHEA:15757]
Step 2 of 4: aspartate-semialdehyde dehydrogenase (EC 1.2.1.11). Genes: asd2 (VTH8203_00611, A0A240EGF0), asd1 (VTH8203_02188, A0A240EIR0)
  L-aspartate 4-semialdehyde + phosphate + NADP(+) = 4-phospho-L-aspartate + NADPH + H(+) [RHEA:24284]
Step 3 of 4: 4-hydroxy-tetrahydrodipicolinate synthase (EC 4.3.3.7). Genes: dapA (VTH8203_04098, A0A240EP53)
  L-aspartate 4-semialdehyde + pyruvate = (2S,4S)-4-hydroxy-2,3,4,5-tetrahydrodipicolinate + H2O + H(+) [RHEA:34171]
Step 4 of 4: 4-hydroxy-tetrahydrodipicolinate reductase (EC 1.17.1.8). Genes: dapB (VTH8203_00551, A0A240EED3)
  (S)-2,3,4,5-tetrahydrodipicolinate + NADP(+) + H2O = (2S,4S)-4-hydroxy-2,3,4,5-tetrahydrodipicolinate + NADPH + H(+) [RHEA:35331]
  (S)-2,3,4,5-tetrahydrodipicolinate + NAD(+) + H2O = (2S,4S)-4-hydroxy-2,3,4,5-tetrahydrodipicolinate + NADH + H(+) [RHEA:35323]

Sub-pathway: LL-2,6-diaminopimelate from (S)-tetrahydrodipicolinate (succinylase route)
Step 1 of 3: 2,3,4,5-tetrahydropyridine-2,6-dicarboxylate N-succinyltransferase (EC 2.3.1.117). Genes: dapD (VTH8203_04119, A0A240EQR4)
  (S)-2,3,4,5-tetrahydrodipicolinate + succinyl-CoA + H2O = (S)-2-succinylamino-6-oxoheptanedioate + CoA [RHEA:17325]
Step 3 of 3: succinyl-diaminopimelate desuccinylase (EC 3.5.1.18). Genes: dapE_2 (VTH8203_04102, A0A240EP05)
  N-succinyl-(2S,6S)-2,6-diaminopimelate + H2O = (2S,6S)-2,6-diaminopimelate + succinate [RHEA:22608]

Sub-pathway: DL-2,6-diaminopimelate from LL-2,6-diaminopimelate
Step 1 of 1: diaminopimelate epimerase (EC 5.1.1.7). Genes: dapF (VTH8203_04643, A0A240EQT1)
  (2S,6S)-2,6-diaminopimelate = meso-2,6-diaminopimelate [RHEA:15393]

Sub-pathway: L-lysine from DL-2,6-diaminopimelate
Step 1 of 1: diaminopimelate decarboxylase (EC 4.1.1.20). Genes: lysA_2 (VTH8203_04642, A0A240ERI2)
  meso-2,6-diaminopimelate + H(+) = L-lysine + CO2 [RHEA:15101]
